A pathway in Rattus norvegicus.

Interactions (the order is not curated; it follows the arrows of the diagram):
1. Growth Factors binds (Csf1r, Egfr, Epha2, FGFR1, Fgfr3, Fgfr2, Fgfr4, Flt1, Flt3, Flt4, Igf1r, Insr, Kdr, Kit, Met, Ngfr, Ntrk1, Ntrk2, Pdgfra, Pdgfrb, Tek)
2. (Csf1r, Egfr, Epha2, FGFR1, Fgfr3, Fgfr2, Fgfr4, Flt1, Flt3, Flt4, Igf1r, Insr, Kdr, Kit, Met, Ngfr, Ntrk1, Ntrk2, Pdgfra, Pdgfrb, Tek) is converted to (Grb2, Shc1 {P at Tyr427}, SHC2, Shc3, Shc4, Gab1, Gab2, Ptpn11 {P at Tyr62})
3. (Csf1r, Egfr, Epha2, FGFR1, Fgfr3, Fgfr2, Fgfr4, Flt1, Flt3, Flt4, Igf1r, Insr, Kdr, Kit, Met, Ngfr, Ntrk1, Ntrk2, Pdgfra, Pdgfrb, Tek) leads to (Plcg1 {P at Tyr783}, Plcg2) (dashed line)
4. (Grb2, Shc1 {P at Tyr427}, SHC2, Shc3, Shc4, Gab1, Gab2, Ptpn11 {P at Tyr62}) is converted to (Sos1, Sos2)
5. (Plcg1 {P at Tyr783}, Plcg2) leads to IP3
6. (Plcg1 {P at Tyr783}, Plcg2) leads to DAG
7. IP3 leads to Ca²⁺ (dashed line)
8. DAG leads to (Rasgrp1, Rasgrp2, Rasgrp3, Rasgrp4) (dashed line)
9. Ca²⁺ leads to Ca²⁺ (catalysed by (Grin1, Grin2a, Grin2b))
10. Ca²⁺ leads to (Calm1, Calm-ps2 (Calm2-ps2), Calm1 (Calm3), Calml3, Calml4, CALML5, CALML6)
11. (Calm1, Calm-ps2 (Calm2-ps2), Calm1 (Calm3), Calml3, Calml4, CALML5, CALML6) leads to (Rasgrf1 {P at Ser927}, AABR07007642.1 (Rasgrf2))
12. Htr7 leads to Ca²⁺ (dashed line)
13. Htr7 leads to cAMP (dashed line)
14. Htr7 leads to (Gnb5, GNB1, Gnb2, Gnb3, Gng3, Gng4, GNG5, GNG7, GNG10 (Gng10-ps1), Gng11, Gngt1, GNGT2, GNG13, GNG2, Gng12, Gnb4, Gng8)
15. cAMP leads to Prkaca:Prkacb:PRKACG complex
16. Prkaca:Prkacb:PRKACG complex leads to (Rasgrf1 {P at Ser927}, AABR07007642.1 (Rasgrf2))
17. (Gnb5, GNB1, Gnb2, Gnb3, Gng3, Gng4, GNG5, GNG7, GNG10 (Gng10-ps1), Gng11, Gngt1, GNGT2, GNG13, GNG2, Gng12, Gnb4, Gng8) leads to (Rasgrf1 {P at Ser927}, AABR07007642.1 (Rasgrf2))
18. Zap70 leads to Lat
19. Lat leads to (Plcg1 {P at Tyr783}, Plcg2)
20. MAPK3 {P at Tyr204, P at Thr202} leads to (Ets1, Ets2, Elk1 {P at Ser383, P at Ser389})
21. MAPK3 {P at Tyr204, P at Thr202} leads to (Pla2g4b, Plaat3, Pla2g4e, Pla2g4f, Pla2g2d, Pla2g4d, PLA2G2E, Pla2g2c, Pla2g3, Pla1a, Pla2g1b, Pla2g2a, Pla2g4a, Pla2g5, Pla2g2f, Pla2g12a, Pla2g6, Pla2g10, Pla2g12b, Pla2g4c)
22. (Ets1, Ets2, Elk1 {P at Ser383, P at Ser389}) leads to Gene expression (dashed line)
23. Cdc42 leads to (Mapk8, Mapk9, Mapk10)
24. (Mapk8, Mapk9, Mapk10) leads to Gene expression (dashed line)
25. Active (Rras, Rras2, Mras, AABR07039356.1 (Hrasl1), KRAS, Nras, GTP) leads to Inactive (GDP, Rras, Rras2, Mras, AABR07039356.1 (Hrasl1), KRAS, Nras) (catalysed by (Nf1, Rasa4, Rasa3, Rasa1, Rasa2, Rasal3, Rasal1, Syngap1, Rasal2); dashed line)
26. Active (Rras, Rras2, Mras, AABR07039356.1 (Hrasl1), KRAS, Nras, GTP) inhibits Brap
27. Active (Rras, Rras2, Mras, AABR07039356.1 (Hrasl1), KRAS, Nras, GTP) leads to Rgl1 (PMID 10712923)
28. Active (Rras, Rras2, Mras, AABR07039356.1 (Hrasl1), KRAS, Nras, GTP) inhibits Rapgef5
29. Active (Rras, Rras2, Mras, AABR07039356.1 (Hrasl1), KRAS, Nras, GTP) leads to Rin1
30. Active (Rras, Rras2, Mras, AABR07039356.1 (Hrasl1), KRAS, Nras, GTP) leads to Plce1
31. Active (Rras, Rras2, Mras, AABR07039356.1 (Hrasl1), KRAS, Nras, GTP) leads to Ralbp1
32. Active (Rras, Rras2, Mras, AABR07039356.1 (Hrasl1), KRAS, Nras, GTP) leads to Pik3ca:Pik3cb:Pik3cd:Pik3r1:Pik3r2:Pik3r3 complex
33. Active (Rras, Rras2, Mras, AABR07039356.1 (Hrasl1), KRAS, Nras, GTP) leads to Raf1 (promoted by Shoc2)
34. Active (Rras, Rras2, Mras, AABR07039356.1 (Hrasl1), KRAS, Nras, GTP) is converted to Tiam1
35. Active (Rras, Rras2, Mras, AABR07039356.1 (Hrasl1), KRAS, Nras, GTP) is converted to Rassf5
36. Active (Rras, Rras2, Mras, AABR07039356.1 (Hrasl1), KRAS, Nras, GTP) is converted to Rassf1
37. Active (Rras, Rras2, Mras, AABR07039356.1 (Hrasl1), KRAS, Nras, GTP) leads to Afdn
38. Inactive (GDP, Rras, Rras2, Mras, AABR07039356.1 (Hrasl1), KRAS, Nras) leads to Active (Rras, Rras2, Mras, AABR07039356.1 (Hrasl1), KRAS, Nras, GTP) (catalysed by (Sos1, Sos2), (Rasgrp1, Rasgrp2, Rasgrp3, Rasgrp4), (Rasgrf1 {P at Ser927}, AABR07007642.1 (Rasgrf2)); dashed line)
39. Brap inhibits (Ksr1, Ksr2)
40. Rgl1 leads to (Rala, Ralb)
41. (Rala, Ralb) leads to Ralbp1
42. (Rala, Ralb) leads to Exoc2
43. (Rala, Ralb) leads to (Pld1, Pld2)
44. (Rala, Ralb) leads to (Mapk8, Mapk9, Mapk10)
45. Ralbp1 leads to (Rac1, Rac2, Rac3, Cdc42)
46. Exoc2 leads to Ttbk1
47. Ttbk1 leads to Rel
48. Rel leads to Gene expression
49. (Pld1, Pld2) leads to Endocytosis (dashed line)
50. Rapgef5 leads to (RAP1A, RAP1B)
51. Rin1 leads to (Rab5a, Rab5b, AABR07009572.1)
52. Rin1 leads to (Abl1 {P at Tyr393}, Abl2 {P at Tyr261})
53. (Rab5a, Rab5b, AABR07009572.1) leads to Endocytosis (dashed line)
54. (Abl1 {P at Tyr393}, Abl2 {P at Tyr261}) leads to Cytoskeletal remodeling (dashed line)
55. Plce1 leads to IP3
56. Plce1 leads to DAG
57. DAG leads to (Prkca, Prkcb, Prkcg)
58. Ralbp1 leads to Arf6
59. Arf6 leads to Rac1
60. Rac1 leads to Cell spreading and migration (dashed line)
61. Pik3ca:Pik3cb:Pik3cd:Pik3r1:Pik3r2:Pik3r3 complex leads to (Rac1, Rac2, Rac3)
62. Pik3ca:Pik3cb:Pik3cd:Pik3r1:Pik3r2:Pik3r3 complex leads to PIP3
63. (Rac1, Rac2, Rac3) leads to (Pak4 {P at Ser474}, Bub1b, Pak1 {P at Ser199, P at Ser204, P at Thr423, P at Ser144}, Pak2, Pak3, Pak6, Pak5 {P at Ser573})
64. (Rac1, Rac2, Rac3) leads to Rhoa
65. (Pak4 {P at Ser474}, Bub1b, Pak1 {P at Ser199, P at Ser204, P at Thr423, P at Ser144}, Pak2, Pak3, Pak6, Pak5 {P at Ser573}) leads to Cytoskeleton organization Cell motility (dashed line)
66. Rhoa leads to Cytoskeleton organization Cell motility (dashed line)
67. PIP3 leads to Tiam1
68. PIP3 leads to (Akt1, Akt2, Akt3)
69. Tiam1 is converted to (Rac1, Rac2, Rac3)
70. (Akt1, Akt2, Akt3) inhibits Foxo4 {P at Ser197, P at Ser262, P at Thr32}
71. (Akt1, Akt2, Akt3) inhibits Bad {P at Ser99}
72. (Akt1, Akt2, Akt3) leads to Chuk {P at Thr23}:Ikbkb {P at Ser177, P at Ser258, P at Ser181}:Ikbkg complex
73. Foxo4 {P at Ser197, P at Ser262, P at Thr32} leads to Faslg
74. Faslg leads to Cell survival, growth, migration Cell cycle progression Transcription (dashed line)
75. Bad {P at Ser99} inhibits AC098008.1
76. AC098008.1 leads to Cell survival, growth, migration Cell cycle progression Transcription (dashed line)
77. Chuk {P at Thr23}:Ikbkb {P at Ser177, P at Ser258, P at Ser181}:Ikbkg complex leads to Nfkb1 {P at Ser80, P at Ser927, P at Ser932}:Rela {P at Ser536, P at Ser468} complex
78. Nfkb1 {P at Ser80, P at Ser927, P at Ser932}:Rela {P at Ser536, P at Ser468} complex leads to Cell survival, growth, migration Cell cycle progression Transcription (dashed line)
79. Raf1 leads to (Map2k1 {P at Ser222, P at Ser218}, Map2k2 {P at Ser222, P at Ser226})
80. (Map2k1 {P at Ser222, P at Ser218}, Map2k2 {P at Ser222, P at Ser226}) leads to (Mapk1 {P at Thr185, P at Tyr187}, MAPK3 {P at Tyr204, P at Thr202})
81. Rassf5 -- Rassf1
82. Rassf5 is converted to Stk4 {P at Thr183}
83. Rassf1 is converted to Stk4 {P at Thr183}
84. Stk4 {P at Thr183} leads to Apoptosis Cell-cycle arrest (dashed line)
85. Stk4 {P at Thr183} -- Stk4 {P at Thr183}
86. Afdn leads to Cell-cell junctions (dashed line)

Genes and proteins (180): Pla2g4b, Grin1, Plaat3, Rras, Grin2a, Grin2b, Htr7, Csf1r, Egfr, Epha2, FGFR1, Fgfr3, Fgfr2, Fgfr4, Flt1, Flt3, Flt4, Igf1r, Insr, Kdr, Kit, Met, Ngfr, Ntrk1, Ntrk2, Pdgfra, Pdgfrb, Tek, Calm1, Calm2-ps2, Calm3, Calml3, Calml4, Calml5, Rasgrf1, Rasgrf2, Prkaca, Prkacb, Gnb5, Gnb1, Gnb2, Gnb3, Gng3, Gng4, Gng5, Gng7, Gng10-ps1, Gng11, Gngt1, Gngt2, Gng13, Gng2, Gng12, Gnb4, Gng8, Plcg1, Plcg2, Rasgrp1, Rasgrp2, Rasgrp3, Rasgrp4, Zap70, Lat, Grb2, Shc1, Shc2, Shc3, Shc4, Gab1, Gab2, Ptpn11, Sos1, Sos2, Rras2, Mras, Hrasl1, Kras, Nras, Nf1, Rasa4, Rasa3, Rasa1, Rasa2, Rasal3, Rasal1, Syngap1, Rasal2, Rassf1, Rassf5, Stk4, Tiam1, Rac1, Rac2, Rac3, Pak4, Bub1b, Pak1, Pak2, Pak3, Pak6, Pak5, Rhoa, Akt1, Akt2, Akt3, Chuk, Ikbkb, Ikbkg, Nfkb1, Rela, Bad, AC098008.1, Foxo4, Faslg, Afdn, Shoc2, Raf1, Ksr1, Ksr2, Map2k1, Map2k2, Mapk1, MAPK3, Brap, Ets1, Ets2, Elk1, Pla2g4e, Pla2g4f, Pla2g2d, Pla2g4d, Pla2g2e, Pla2g2c, Pla2g3, Pla1a, Pla2g1b, Pla2g2a, Pla2g4a, Pla2g5, Pla2g2f, Pla2g12a, Pla2g6, Pla2g10, Pla2g12b, Pla2g4c, Rapgef5, RAP1A, RAP1B, Ralgds, Rgl1, Rgl2, Rala, Ralb, Mapk8, Mapk9, Mapk10, Exoc2, Ttbk1, Rel, Pld1, Pld2, Ralbp1, Cdc42, Plce1, Prkca, Prkcb, Prkcg, Rin1, Arf6, Rab5a, Rab5b, AABR07009572.1, Abl1, Abl2, Pik3ca, Pik3cb, Pik3cd, Pik3r1, Pik3r2, Pik3r3

Metabolites: GDP (CHEBI:17552), Ca²⁺ (CHEBI:29108), PIP3 (CHEBI:16618), cAMP (CHEBI:17489), DAG (CHEBI:18035), IP3 (CHEBI:16595), GTP (CHEBI:15996)

Pathway name: Ras signaling
Rattus norvegicus pathway, WikiPathways WP4223
This pathway was inferred from Homo sapiens pathway WP4223.gpml (WP4223_r20261005144423) with a 94.0% conversion rate.
Classified as: growth factor signaling pathway; Ras superfamily mediated signaling pathway

Ras proteins are small GTPases and are involved in transmitting signals within cells. In this way, Ras signaling controls many downstream processes, including cell proliferation, survival, growth, migration and differentiation. 

Ras proteins exists in two states, inactive while bound to GDP and active while bound to GTP. The exchange of GTP for GDP on RAS proteins is regulated by guanine nucleotide exchange factors (GEFs) and GTPase-activating proteins (GAPs). Activated RAS regulates cellular functions through a set of effector molecules, including Raf, phosphatidylinositol 3-kinase (PI3K) and Ral guanine nucleotide-dissociation stimulator (RALGDS).

Mutations in Ras genes can lead to the production of permanently activated Ras proteins. Because these signals result in cell growth and division, overactive Ras signaling can ultimately lead to cancer. The 3 Ras genes in humans (HRas, KRas, and NRas) are the most common oncogenes in human cancer; mutations that permanently activate Ras are found in 20% to 25% of all human tumors and up to 90% in certain types of cancer. Protein phosphorylation sites were added based on information from PhosphoSitePlus (R), www.phosphosite.org.

Proteins on this pathway have targeted assays available via the CPTAC Assay Portal.

Diagram labels: Scaffold
References:
- Reuther GW et al. (2000) The Ras branch of small GTPases: Ras family members don't fall far from the tree. Curr Opin Cell Biol. PMID 10712923
- KEGG Ras Signaling Pathway https://www.kegg.jp/dbget-bin/www_bget?pathway+hsa04014. KEGG Pathway hsa04014